Pathway: Selenocompound metabolism - Leishmania mexicana
KEGG pathway lmi00450
Organism: Leishmania mexicana (Eukaryotes > Protists > Euglenozoa > Kinetoplasts)
Projected from a reference pathway through KEGG orthologs, so not all of it need apply to this organism.
Only part of this genome's gene assignments is listed here.
Class: Metabolism > Metabolism of other amino acids

Reactions:
* Hydrogen selenide => Selenophosphoric acid. ATP + Hydrogen selenide + H2O <=> AMP + Selenophosphoric acid + Orthophosphate (R03595, EC 2.7.9.3). Catalysed by selenide, water dikinase: LMXM_36_5410.
* O-Phosphoseryl-tRNA(Sec) + Selenophosphoric acid => L-Selenocysteinyl-tRNA(Sec). O-Phosphoseryl-tRNA(Sec) + Selenophosphoric acid + H2O <=> L-Selenocysteinyl-tRNA(Sec) + 2 Orthophosphate (R08224, EC 2.9.1.2). Catalysed by O-phospho-L-seryl-tRNASec:L-selenocysteinyl-tRNA synthase: LMXM_09_0950.
* Se-Methyl-L-selenocysteine => Methaneselenol. Se-Methyl-L-selenocysteine + H2O <=> Pyruvate + Ammonia + Methaneselenol (R09366, EC 4.4.1.13). Catalysed by kynurenine---oxoglutarate transaminase / cysteine-S-conjugate beta-lyase / glutamine---phenylpyruvate transaminase: LMXM_32_1330.
* Se-Methyl-L-selenocysteine => Methylselenopyruvate. Se-Methyl-L-selenocysteine + 4-Methylthio-2-oxobutanoic acid <=> Methylselenopyruvate + L-Methionine (R09373, EC 2.6.1.-). Catalysed by kynurenine---oxoglutarate transaminase / cysteine-S-conjugate beta-lyase / glutamine---phenylpyruvate transaminase: LMXM_32_1330.
* L-Selenocystathionine => Selenohomocysteine. L-Selenocystathionine + H2O <=> Selenohomocysteine + Ammonia + Pyruvate (R04941, EC 4.4.1.13). Catalysed by kynurenine---oxoglutarate transaminase / cysteine-S-conjugate beta-lyase / glutamine---phenylpyruvate transaminase: LMXM_32_1330; cysteine-S-conjugate beta-lyase: LMXM_14_0460, LMXM_31_2640.
* Selenohomocysteine => L-Selenomethionine. Selenohomocysteine + 5-Methyltetrahydropteroyltri-L-glutamate <=> L-Selenomethionine + Tetrahydropteroyltri-L-glutamate (R09365, EC 2.1.1.13, 2.1.1.14). Catalysed by 5-methyltetrahydrofolate--homocysteine methyltransferase: LMXM_07_0090; 5-methyltetrahydropteroyltriglutamate--homocysteine methyltransferase: LMXM_30_0010.
* L-Selenomethionine => Selenomethionyl-tRNA(Met). ATP + L-Selenomethionine + tRNA(Met) <=> AMP + Diphosphate + Selenomethionyl-tRNA(Met) (R04773, EC 6.1.1.10). Catalysed by methionyl-tRNA synthetase: LMXM_21_0810.
